Transport in Psychrobacter glaciei
Subsystem of Psychrobacter_glaciei_S31_bc26_testmultiplegenomes (TheMEMOLab/SalmonMicrobialGenomeAtlas_SMGA), a genome-scale metabolic model of Psychrobacter glaciei. It holds 115 reactions and 129 genes.
The model file names no subsystems; reactions are grouped by the subsystem or pathway that their identifiers have in BiGG, VMH, KEGG or MetaCyc, so a group may be only a fragment of its pathway.

1. phosphate transporting ATPase (R_rxn05145), EC 3.6.3.27, 3.A.1.7.-, 7.3.2.1
   ATP [cytosol] + H2O [cytosol] + Phosphate [extracellular space] -> H+ [cytosol] + ADP [cytosol] + 2 Phosphate [cytosol]
   Genes: Psychrobacter_glaciei_S31_bc26__testmultiplegenomes.RAST.CDS.2612 or Psychrobacter_glaciei_S31_bc26__testmultiplegenomes.RAST.CDS.2611 or Psychrobacter_glaciei_S31_bc26__testmultiplegenomes.RAST.CDS.2609 or Psychrobacter_glaciei_S31_bc26__testmultiplegenomes.RAST.CDS.2610

2. Heme transport via ABC system (R_rxn05148)
   ATP [cytosol] + H2O [cytosol] + Protoheme [extracellular space] -> H+ [cytosol] + ADP [cytosol] + Phosphate [cytosol] + Protoheme [cytosol]
   Genes: Psychrobacter_glaciei_S31_bc26__testmultiplegenomes.RAST.CDS.280 or Psychrobacter_glaciei_S31_bc26__testmultiplegenomes.RAST.CDS.281 or Psychrobacter_glaciei_S31_bc26__testmultiplegenomes.RAST.CDS.279 or Psychrobacter_glaciei_S31_bc26__testmultiplegenomes.RAST.CDS.282

3. ATP phosphohydrolase polar amino acid importing (R_rxn05152), EC 3.6.3.21
   ATP [cytosol] + H2O [cytosol] + L-Aspartate [extracellular space] -> H+ [cytosol] + ADP [cytosol] + Phosphate [cytosol] + L-Aspartate [cytosol]
   Genes: Psychrobacter_glaciei_S31_bc26__testmultiplegenomes.RAST.CDS.2305 or Psychrobacter_glaciei_S31_bc26__testmultiplegenomes.RAST.CDS.2307 or Psychrobacter_glaciei_S31_bc26__testmultiplegenomes.RAST.CDS.2306 or Psychrobacter_glaciei_S31_bc26__testmultiplegenomes.RAST.CDS.2308

4. TRANS RXNBWI 115637cemaizeexpL ASPARTATE (R_rxn05217)
   L-Aspartate [extracellular space] + H+ [extracellular space] <-> H+ [cytosol] + L-Aspartate [cytosol]
   Genes: Psychrobacter_glaciei_S31_bc26__testmultiplegenomes.RAST.CDS.271

5. sulfate transporting ATPase (R_rxn05153), EC 3.6.3.25
   ATP [cytosol] + H2O [cytosol] + Sulfate [extracellular space] -> H+ [cytosol] + ADP [cytosol] + Phosphate [cytosol] + Sulfate [cytosol]
   Genes: Psychrobacter_glaciei_S31_bc26__testmultiplegenomes.RAST.CDS.1229 and Psychrobacter_glaciei_S31_bc26__testmultiplegenomes.RAST.CDS.1227 and Psychrobacter_glaciei_S31_bc26__testmultiplegenomes.RAST.CDS.1228 and (Psychrobacter_glaciei_S31_bc26__testmultiplegenomes.RAST.CDS.1225 or Psychrobacter_glaciei_S31_bc26__testmultiplegenomes.RAST.CDS.1223 or Psychrobacter_glaciei_S31_bc26__testmultiplegenomes.RAST.CDS.1224)

6. sulfate transport in via proton symport (R_rxn05651), EC 2.A.53.-.-
   H+ [extracellular space] + Sulfate [extracellular space] <-> H+ [cytosol] + Sulfate [cytosol]
   Genes: Psychrobacter_glaciei_S31_bc26__testmultiplegenomes.RAST.CDS.322 or Psychrobacter_glaciei_S31_bc26__testmultiplegenomes.RAST.CDS.15

7. ornithine transport via ABC system (R_rxn05156), EC 3.6.3.21
   ATP [cytosol] + H2O [cytosol] + Ornithine [extracellular space] -> H+ [cytosol] + ADP [cytosol] + Phosphate [cytosol] + Ornithine [cytosol]
   Genes: Psychrobacter_glaciei_S31_bc26__testmultiplegenomes.RAST.CDS.2318

8. Urea ABC transport (R_rxn05157)
   ATP [cytosol] + H2O [cytosol] + Urea [extracellular space] -> H+ [cytosol] + ADP [cytosol] + Phosphate [cytosol] + Urea [cytosol]
   Genes: Psychrobacter_glaciei_S31_bc26__testmultiplegenomes.RAST.CDS.1335 or Psychrobacter_glaciei_S31_bc26__testmultiplegenomes.RAST.CDS.1333 or Psychrobacter_glaciei_S31_bc26__testmultiplegenomes.RAST.CDS.1336 or Psychrobacter_glaciei_S31_bc26__testmultiplegenomes.RAST.CDS.1337 or Psychrobacter_glaciei_S31_bc26__testmultiplegenomes.RAST.CDS.1334

9. nonpolar amino acid transporting ATPase (R_rxn05161), EC 3.6.3.22
   ATP [cytosol] + H2O [cytosol] + L-Leucine [extracellular space] -> H+ [cytosol] + ADP [cytosol] + Phosphate [cytosol] + L-Leucine [cytosol]
   Genes: Psychrobacter_glaciei_S31_bc26__testmultiplegenomes.RAST.CDS.2461 or Psychrobacter_glaciei_S31_bc26__testmultiplegenomes.RAST.CDS.2465 or Psychrobacter_glaciei_S31_bc26__testmultiplegenomes.RAST.CDS.2464 or Psychrobacter_glaciei_S31_bc26__testmultiplegenomes.RAST.CDS.2466 or Psychrobacter_glaciei_S31_bc26__testmultiplegenomes.RAST.CDS.2463

10. TRANS RXNBWI 115637cemaizeexpLEU (R_rxn05243)
   H+ [extracellular space] + L-Leucine [extracellular space] <-> H+ [cytosol] + L-Leucine [cytosol]
   Genes: unknown gene

11. putrescine transport via ABC system (R_rxn05163), EC 3.6.3.31
   ATP [cytosol] + H2O [cytosol] + Putrescine [extracellular space] -> H+ [cytosol] + ADP [cytosol] + Phosphate [cytosol] + Putrescine [cytosol]
   Genes: Psychrobacter_glaciei_S31_bc26__testmultiplegenomes.RAST.CDS.2415 or Psychrobacter_glaciei_S31_bc26__testmultiplegenomes.RAST.CDS.2418 or Psychrobacter_glaciei_S31_bc26__testmultiplegenomes.RAST.CDS.219 or Psychrobacter_glaciei_S31_bc26__testmultiplegenomes.RAST.CDS.2416 or Psychrobacter_glaciei_S31_bc26__testmultiplegenomes.RAST.CDS.2417

12. Transport of putrescine extracellular (R_rxn05687)
   H+ [extracellular space] + Putrescine [extracellular space] <-> H+ [cytosol] + Putrescine [cytosol]
   Genes: unknown gene

13. ATP phosphohydrolase polar amino acid importing (R_rxn05164), EC 3.6.3.21
   ATP [cytosol] + H2O [cytosol] + L-Histidine [extracellular space] -> H+ [cytosol] + ADP [cytosol] + Phosphate [cytosol] + L-Histidine [cytosol]
   Genes: Psychrobacter_glaciei_S31_bc26__testmultiplegenomes.RAST.CDS.2318 or Psychrobacter_glaciei_S31_bc26__testmultiplegenomes.RAST.CDS.1093 or Psychrobacter_glaciei_S31_bc26__testmultiplegenomes.RAST.CDS.1093 or Psychrobacter_glaciei_S31_bc26__testmultiplegenomes.RAST.CDS.1094

14. TRANS RXNBWI 115637cemaizeexpHIS (R_rxn05299)
   H+ [extracellular space] + L-Histidine [extracellular space] <-> H+ [cytosol] + L-Histidine [cytosol]
   Genes: unknown gene

15. nonpolar amino acid transporting ATPase (R_rxn05168), EC 3.6.3.22
   ATP [cytosol] + H2O [cytosol] + L-Valine [extracellular space] -> H+ [cytosol] + ADP [cytosol] + Phosphate [cytosol] + L-Valine [cytosol]
   Genes: Psychrobacter_glaciei_S31_bc26__testmultiplegenomes.RAST.CDS.2466 or Psychrobacter_glaciei_S31_bc26__testmultiplegenomes.RAST.CDS.2461 or Psychrobacter_glaciei_S31_bc26__testmultiplegenomes.RAST.CDS.2463 or Psychrobacter_glaciei_S31_bc26__testmultiplegenomes.RAST.CDS.2465

16. TRANS RXNBWI 115637cemaizeexpVAL (R_rxn05669)
   H+ [extracellular space] + L-Valine [extracellular space] <-> H+ [cytosol] + L-Valine [cytosol]
   Genes: unknown gene

17. nickel transport via ABC system (R_rxn05174), EC 3.6.3.24, 7.2.2.i
   ATP [cytosol] + H2O [cytosol] + Nickel [extracellular space] -> H+ [cytosol] + ADP [cytosol] + Phosphate [cytosol] + Nickel [cytosol]
   Genes: Psychrobacter_glaciei_S31_bc26__testmultiplegenomes.RAST.CDS.1174

18. thiosulfate transport via ABC system (R_rxn05176), EC 3.6.3.25, 7.3.2.d
   ATP [cytosol] + H2O [cytosol] + Thiosulfate [extracellular space] -> H+ [cytosol] + ADP [cytosol] + Phosphate [cytosol] + Thiosulfate [cytosol]
   Genes: Psychrobacter_glaciei_S31_bc26__testmultiplegenomes.RAST.CDS.1229 or (Psychrobacter_glaciei_S31_bc26__testmultiplegenomes.RAST.CDS.1224 or Psychrobacter_glaciei_S31_bc26__testmultiplegenomes.RAST.CDS.1223 or Psychrobacter_glaciei_S31_bc26__testmultiplegenomes.RAST.CDS.1225)

19. nonpolar amino acid transporting ATPase (R_rxn05179), EC 3.6.3.22
   ATP [cytosol] + H2O [cytosol] + L-Isoleucine [extracellular space] -> H+ [cytosol] + ADP [cytosol] + Phosphate [cytosol] + L-Isoleucine [cytosol]
   Genes: Psychrobacter_glaciei_S31_bc26__testmultiplegenomes.RAST.CDS.2466 or Psychrobacter_glaciei_S31_bc26__testmultiplegenomes.RAST.CDS.2461 or Psychrobacter_glaciei_S31_bc26__testmultiplegenomes.RAST.CDS.2463 or Psychrobacter_glaciei_S31_bc26__testmultiplegenomes.RAST.CDS.2465

20. TRANS RXNBWI 115637cemaizeexpILE (R_rxn05244)
   H+ [extracellular space] + L-Isoleucine [extracellular space] <-> H+ [cytosol] + L-Isoleucine [cytosol]
   Genes: unknown gene

21. D methionine transport via ABC system (R_rxn05183), EC 7.4.2.j
   ATP [cytosol] + H2O [cytosol] + D-Methionine [extracellular space] -> H+ [cytosol] + ADP [cytosol] + Phosphate [cytosol] + D-Methionine [cytosol]
   Genes: Psychrobacter_glaciei_S31_bc26__testmultiplegenomes.RAST.CDS.285 and Psychrobacter_glaciei_S31_bc26__testmultiplegenomes.RAST.CDS.286

22. Vitamin ABC transport (R_rxn05187)
   ATP [cytosol] + H2O [cytosol] + cbl3 [extracellular space] -> H+ [cytosol] + ADP [cytosol] + Phosphate [cytosol] + cbl3 [cytosol]
   Genes: Psychrobacter_glaciei_S31_bc26__testmultiplegenomes.RAST.CDS.1276

23. ATP phosphohydrolase ferric ion transporting (R_rxn05195), EC 3.6.3.30, 7.2.2.e
   ATP [cytosol] + H2O [cytosol] + Iron (Fe3+) [extracellular space] -> H+ [cytosol] + ADP [cytosol] + Phosphate [cytosol] + Iron (Fe3+) [cytosol]
   Genes: unknown gene

24. Uracil permease (R_rxn05197), EC 2.A.40.-.-
   H+ [extracellular space] + Uracil [extracellular space] <-> H+ [cytosol] + Uracil [cytosol]
   Genes: Psychrobacter_glaciei_S31_bc26__testmultiplegenomes.RAST.CDS.1480

25. TRANS RXN 187ce (R_rxn05206), EC 1.A.1.-.-
   Potassium [extracellular space] <-> Potassium [cytosol]
   Genes: Psychrobacter_glaciei_S31_bc26__testmultiplegenomes.RAST.CDS.2411 or Psychrobacter_glaciei_S31_bc26__testmultiplegenomes.RAST.CDS.1156 or Psychrobacter_glaciei_S31_bc26__testmultiplegenomes.RAST.CDS.1607 or Psychrobacter_glaciei_S31_bc26__testmultiplegenomes.RAST.CDS.2805

26. ZN2t4 (R_rxn05315)
   H+ [extracellular space] + Potassium [extracellular space] + Zinc [cytosol] <-> H+ [cytosol] + Zinc [extracellular space] + Potassium [cytosol]
   Genes: Psychrobacter_glaciei_S31_bc26__testmultiplegenomes.RAST.CDS.2930

27. cadminum transport out via antiport (R_rxn05517)
   H+ [extracellular space] + Potassium [extracellular space] + Cadmium [cytosol] <-> H+ [cytosol] + Cadmium [extracellular space] + Potassium [cytosol]
   Genes: Psychrobacter_glaciei_S31_bc26__testmultiplegenomes.RAST.CDS.2930

28. zinc transport via ABC system (R_rxn05150), EC 3.A.1.15.-, 7.2.2.s
   ATP [cytosol] + H2O [cytosol] + Zinc [extracellular space] -> H+ [cytosol] + ADP [cytosol] + Phosphate [cytosol] + Zinc [cytosol]
   Genes: Psychrobacter_glaciei_S31_bc26__testmultiplegenomes.RAST.CDS.27 or Psychrobacter_glaciei_S31_bc26__testmultiplegenomes.RAST.CDS.24 or Psychrobacter_glaciei_S31_bc26__testmultiplegenomes.RAST.CDS.25

29. TRANS RXNBWI 115525cemaizeexpNA plus (R_rxn05209)
   2 H+ [cytosol] + Sodium [extracellular space] <-> 2 H+ [extracellular space] + Sodium [cytosol]
   Genes: Psychrobacter_glaciei_S31_bc26__testmultiplegenomes.RAST.CDS.1684 or Psychrobacter_glaciei_S31_bc26__testmultiplegenomes.RAST.CDS.1270 or Psychrobacter_glaciei_S31_bc26__testmultiplegenomes.RAST.CDS.2614 or (Psychrobacter_glaciei_S31_bc26__testmultiplegenomes.RAST.CDS.1076 and (Psychrobacter_glaciei_S31_bc26__testmultiplegenomes.RAST.CDS.943 or Psychrobacter_glaciei_S31_bc26__testmultiplegenomes.RAST.CDS.915)) or Psychrobacter_glaciei_S31_bc26__testmultiplegenomes.RAST.CDS.1076 or Psychrobacter_glaciei_S31_bc26__testmultiplegenomes.RAST.CDS.2839 or Psychrobacter_glaciei_S31_bc26__testmultiplegenomes.RAST.CDS.268 or Psychrobacter_glaciei_S31_bc26__testmultiplegenomes.RAST.CDS.281 or Psychrobacter_glaciei_S31_bc26__testmultiplegenomes.RAST.CDS.279 or Psychrobacter_glaciei_S31_bc26__testmultiplegenomes.RAST.CDS.282 or Psychrobacter_glaciei_S31_bc26__testmultiplegenomes.RAST.CDS.280 or Psychrobacter_glaciei_S31_bc26__testmultiplegenomes.RAST.CDS.2864 or Psychrobacter_glaciei_S31_bc26__testmultiplegenomes.RAST.CDS.2531

30. Alanine Sodium symporter (R_rxn05215)
   L-Alanine [extracellular space] + Sodium [extracellular space] -> L-Alanine [cytosol] + Sodium [cytosol]
   Genes: Psychrobacter_glaciei_S31_bc26__testmultiplegenomes.RAST.CDS.123

31. TRANS RXNBWI 115637cemaizeexpL ALPHA ALANINE (R_rxn05496)
   L-Alanine [extracellular space] + H+ [extracellular space] <-> H+ [cytosol] + L-Alanine [cytosol]
   Genes: Psychrobacter_glaciei_S31_bc26__testmultiplegenomes.RAST.CDS.123

32. nonpolar amino acid transporting ATPase (R_rxn05219), EC 3.6.3.22
   ATP [cytosol] + H2O [cytosol] + L-Methionine [extracellular space] -> H+ [cytosol] + ADP [cytosol] + Phosphate [cytosol] + L-Methionine [cytosol]
   Genes: (Psychrobacter_glaciei_S31_bc26__testmultiplegenomes.RAST.CDS.285 and Psychrobacter_glaciei_S31_bc26__testmultiplegenomes.RAST.CDS.286) or Psychrobacter_glaciei_S31_bc26__testmultiplegenomes.RAST.CDS.287

33. TRANS RXNBWI 115637cemaizeexpMET (R_rxn09672)
   H+ [extracellular space] + L-Methionine [extracellular space] <-> H+ [cytosol] + L-Methionine [cytosol]
   Genes: unknown gene

34. D glucose transport via PEP Pyr PTS (R_rxn05226)
   D-Glucose [extracellular space] + Phosphoenolpyruvate [cytosol] -> Pyruvate [cytosol] + D-Glucose 6-phosphate [cytosol]
   Genes: unknown gene

35. folate transport via proton simport (R_rxn05255)
   Folate [extracellular space] + H+ [extracellular space] <-> H+ [cytosol] + Folate [cytosol]
   Genes: unknown gene

36. TRANS RXNBWI 115637cemaizeexpTHR (R_rxn05300)
   H+ [extracellular space] + L-Threonine [extracellular space] <-> H+ [cytosol] + L-Threonine [cytosol]
   Genes: unknown gene

37. TRANS RXNBWI 115637cemaizeexpTYR (R_rxn05301), EC 2.A.3.1.-
   H+ [extracellular space] + L-Tyrosine [extracellular space] <-> H+ [cytosol] + L-Tyrosine [cytosol]
   Genes: unknown gene

38. TRANS RXNBWI 115637cemaizeexpARG (R_rxn05303)
   L-Arginine [extracellular space] + H+ [extracellular space] <-> H+ [cytosol] + L-Arginine [cytosol]
   Genes: unknown gene

39. TRANS RXNBWI 115637cemaizeexpPHE (R_rxn05306), EC 2.A.3.1.-
   H+ [extracellular space] + L-Phenylalanine [extracellular space] <-> H+ [cytosol] + L-Phenylalanine [cytosol]
   Genes: unknown gene

40. TRANS RXNBWI 115637cemaizeexpSER (R_rxn05307), EC 2.A.42.-.-
   H+ [extracellular space] + L-Serine [extracellular space] <-> H+ [cytosol] + L-Serine [cytosol]
   Genes: unknown gene

41. Pantothenate reversible transport via proton symport (R_rxn05308)
   H+ [extracellular space] + pnto_R [extracellular space] <-> H+ [cytosol] + pnto_R [cytosol]
   Genes: unknown gene

42. Nicotinate transport Plasma membrane (R_rxn05310)
   Nicotinate [extracellular space] <-> Nicotinate [cytosol]
   Genes: unknown gene

43. Inorganic phosphate transporter (R_rxn05312), EC 2.A.20.-.-
   H+ [cytosol] + Phosphate [cytosol] -> H+ [extracellular space] + Phosphate [extracellular space]
   Genes: Psychrobacter_glaciei_S31_bc26__testmultiplegenomes.RAST.CDS.1803

44. TRANS RXNBWI 115401cemaizeexpOH (R_rxn05319)
   H2O [extracellular space] <-> H2O [cytosol]
   Genes: unknown gene

45. TRANS RXN 173ce (R_rxn05466)
   Ammonium [extracellular space] <-> Ammonium [cytosol]
   Genes: Psychrobacter_glaciei_S31_bc26__testmultiplegenomes.RAST.CDS.12

46. CO2 transporter via diffusion (R_rxn05467)
   CO2 [extracellular space] <-> CO2 [cytosol]
   Genes: unknown gene

47. TRANS RXNAVI 26568ce (R_rxn05468)
   O2 [extracellular space] -> O2 [cytosol]
   Genes: unknown gene

48. acetoacetate transport via proton symport (R_rxn05484)
   Acetoacetate [extracellular space] + H+ [extracellular space] <-> H+ [cytosol] + Acetoacetate [cytosol]
   Genes: Psychrobacter_glaciei_S31_bc26__testmultiplegenomes.RAST.CDS.928

49. D alanine transport via proton symport (R_rxn05494), EC 2.A.3.1.-
   D-Alanine [extracellular space] + H+ [extracellular space] <-> H+ [cytosol] + D-Alanine [cytosol]
   Genes: Psychrobacter_glaciei_S31_bc26__testmultiplegenomes.RAST.CDS.123

50. TRANS RXNBWI 115637cemaizeexpASN (R_rxn05508)
   L-Asparagine [extracellular space] + H+ [extracellular space] <-> H+ [cytosol] + L-Asparagine [cytosol]
   Genes: unknown gene

51. calcium transport inout via proton antiporter (R_rxn05514), EC 2.A.19.-.-
   H+ [extracellular space] + Calcium [cytosol] <-> H+ [cytosol] + Calcium [extracellular space]
   Genes: Psychrobacter_glaciei_S31_bc26__testmultiplegenomes.RAST.CDS.2500

52. ATP phosphohydrolase vitamin B12 importing (R_rxn05515), EC 3.6.3.33
   ATP [cytosol] + H2O [cytosol] + Cob II alamin C62H88CoN13O14P [extracellular space] -> H+ [cytosol] + ADP [cytosol] + Phosphate [cytosol] + Cob II alamin C62H88CoN13O14P [cytosol]
   Genes: Psychrobacter_glaciei_S31_bc26__testmultiplegenomes.RAST.CDS.1276

53. Cadmium translocating P type ATPase (R_rxn05516), EC 3.6.3.3, 3.6.3.46, 3.A.3.-.-
   ATP [cytosol] + H2O [cytosol] + Cadmium [cytosol] -> H+ [cytosol] + ADP [cytosol] + Phosphate [cytosol] + Cadmium [extracellular space]
   Genes: Psychrobacter_glaciei_S31_bc26__testmultiplegenomes.RAST.CDS.1282 or Psychrobacter_glaciei_S31_bc26__testmultiplegenomes.RAST.CDS.2959 or Psychrobacter_glaciei_S31_bc26__testmultiplegenomes.RAST.CDS.545

54. oligopeptide transporting ATPase (R_rxn05539), EC 3.6.3.23, 3.A.1.5.-
   ATP [cytosol] + H2O [cytosol] + Cys Gly [extracellular space] -> H+ [cytosol] + ADP [cytosol] + Phosphate [cytosol] + Cys Gly [cytosol]
   Genes: Psychrobacter_glaciei_S31_bc26__testmultiplegenomes.RAST.CDS.577 or Psychrobacter_glaciei_S31_bc26__testmultiplegenomes.RAST.CDS.575 or Psychrobacter_glaciei_S31_bc26__testmultiplegenomes.RAST.CDS.580 or Psychrobacter_glaciei_S31_bc26__testmultiplegenomes.RAST.CDS.578 or Psychrobacter_glaciei_S31_bc26__testmultiplegenomes.RAST.CDS.576

55. Glycine betaine transport via proton symport reversible (R_rxn05579), EC 2.A.1.6.-
   Glycine betaine [extracellular space] + H+ [extracellular space] <-> H+ [cytosol] + Glycine betaine [cytosol]
   Genes: (Psychrobacter_glaciei_S31_bc26__testmultiplegenomes.RAST.CDS.1371 or Psychrobacter_glaciei_S31_bc26__testmultiplegenomes.RAST.CDS.1370) or Psychrobacter_glaciei_S31_bc26__testmultiplegenomes.RAST.CDS.1661

56. L methionine S oxide transport via ABC system (R_rxn05613)
   ATP [cytosol] + H2O [cytosol] + L-Methionine Sulfoxide [extracellular space] -> H+ [cytosol] + ADP [cytosol] + Phosphate [cytosol] + L-Methionine Sulfoxide [cytosol]
   Genes: Psychrobacter_glaciei_S31_bc26__testmultiplegenomes.RAST.CDS.285 and Psychrobacter_glaciei_S31_bc26__testmultiplegenomes.RAST.CDS.286

57. L methionine R oxide transport via ABC system (R_rxn05614)
   ATP [cytosol] + H2O [cytosol] + L-methionine-R-sulfoxide [extracellular space] -> H+ [cytosol] + ADP [cytosol] + Phosphate [cytosol] + L-methionine-R-sulfoxide [cytosol]
   Genes: Psychrobacter_glaciei_S31_bc26__testmultiplegenomes.RAST.CDS.285 and Psychrobacter_glaciei_S31_bc26__testmultiplegenomes.RAST.CDS.286

58. manganese transport in via proton symport (R_rxn05618), EC 2.A.55.-.-
   H+ [extracellular space] + Manganese [extracellular space] -> H+ [cytosol] + Manganese [cytosol]
   Genes: unknown gene

59. riboflavin transport in via proton symport (R_rxn05645)
   H+ [extracellular space] + Riboflavin [extracellular space] <-> H+ [cytosol] + Riboflavin [cytosol]
   Genes: unknown gene

60. thymine transport inout via proton symport (R_rxn05659)
   H+ [extracellular space] + Thymine [extracellular space] <-> H+ [cytosol] + Thymine [cytosol]
   Genes: Psychrobacter_glaciei_S31_bc26__testmultiplegenomes.RAST.CDS.1480

61. TRANS RXNBWI 115637cemaizeexpTRP (R_rxn05663), EC 2.A.3.1.-
   H+ [extracellular space] + L-Tryptophan [extracellular space] <-> H+ [cytosol] + L-Tryptophan [cytosol]
   Genes: unknown gene

62. Butyrate transport via proton symport reversible (R_rxn05683)
   Butyrate (n-C4:0) [extracellular space] + H+ [extracellular space] <-> H+ [cytosol] + Butyrate (n-C4:0) [cytosol]
   Genes: Psychrobacter_glaciei_S31_bc26__testmultiplegenomes.RAST.CDS.928

63. 1 2 diacylglycerol transport via flipping periplasm to cytoplasm n C18 0 (R_rxn07917)
   1,2-Diacyl-sn-glycerol (dioctadecanoyl, n-C18:0) [extracellular space] -> 1,2-Diacyl-sn-glycerol (dioctadecanoyl, n-C18:0) [cytosol]
   Genes: unknown gene

64. Adenosylcobalamin transport via ABC system periplasm (R_rxn08070), EC 3.6.3.33
   ATP [cytosol] + H2O [cytosol] + Adenosylcobalamin [extracellular space] -> H+ [cytosol] + ADP [cytosol] + Phosphate [cytosol] + Adenosylcobalamin [cytosol]
   Genes: Psychrobacter_glaciei_S31_bc26__testmultiplegenomes.RAST.CDS.1276

65. D alanyl D alanine DalaDala transport via ABC system periplasm (R_rxn08098), EC 3.6.3.23
   ATP [cytosol] + H2O [cytosol] + D-Alanyl-D-alanine [extracellular space] -> H+ [cytosol] + ADP [cytosol] + Phosphate [cytosol] + D-Alanyl-D-alanine [cytosol]
   Genes: Psychrobacter_glaciei_S31_bc26__testmultiplegenomes.RAST.CDS.577 or Psychrobacter_glaciei_S31_bc26__testmultiplegenomes.RAST.CDS.575 or Psychrobacter_glaciei_S31_bc26__testmultiplegenomes.RAST.CDS.580 or Psychrobacter_glaciei_S31_bc26__testmultiplegenomes.RAST.CDS.578 or Psychrobacter_glaciei_S31_bc26__testmultiplegenomes.RAST.CDS.576

66. ABC 5 RXNcp (R_rxn08192), EC 3.6.3.33
   ATP [cytosol] + H2O [cytosol] + Cob(I)alamin [extracellular space] -> H+ [cytosol] + ADP [cytosol] + Phosphate [cytosol] + Cob(I)alamin [cytosol]
   Genes: Psychrobacter_glaciei_S31_bc26__testmultiplegenomes.RAST.CDS.1276 and Psychrobacter_glaciei_S31_bc26__testmultiplegenomes.RAST.CDS.1155

67. TRANS RXN 99cp (R_rxn08213)
   Choline [extracellular space] + H+ [extracellular space] <-> H+ [cytosol] + Choline [cytosol]
   Genes: (Psychrobacter_glaciei_S31_bc26__testmultiplegenomes.RAST.CDS.594 or Psychrobacter_glaciei_S31_bc26__testmultiplegenomes.RAST.CDS.971 or Psychrobacter_glaciei_S31_bc26__testmultiplegenomes.RAST.CDS.1080 or Psychrobacter_glaciei_S31_bc26__testmultiplegenomes.RAST.CDS.972) or (Psychrobacter_glaciei_S31_bc26__testmultiplegenomes.RAST.CDS.1370 or Psychrobacter_glaciei_S31_bc26__testmultiplegenomes.RAST.CDS.1371)

68. Chlorideproton antiport (R_rxn08233)
   H+ [cytosol] + 2 Chloride [extracellular space] -> H+ [extracellular space] + 2 Chloride [cytosol]
   Genes: unknown gene

69. cobalt Co plus 2 transport via diffusion extracellular to periplasm (R_rxn08241)
   Co2+ [cytosol] <-> Co2+ [extracellular space]
   Genes: Psychrobacter_glaciei_S31_bc26__testmultiplegenomes.RAST.CDS.1906

70. L carnitine outward transport H plus antiport (R_rxn08262)
   L-Carnitine [extracellular space] + H+ [extracellular space] <-> H+ [cytosol] + L-Carnitine [cytosol]
   Genes: Psychrobacter_glaciei_S31_bc26__testmultiplegenomes.RAST.CDS.1370 or Psychrobacter_glaciei_S31_bc26__testmultiplegenomes.RAST.CDS.1371

71. cytochrome oxidase bd menaquinol 8 2 protons periplasm (R_rxn08287)
   2 H+ [cytosol] + 0.5 O2 [cytosol] + Menaquinol 8 [cytosol] -> H2O [cytosol] + 2 H+ [extracellular space] + Menaquinone 8 [cytosol]
   Genes: Psychrobacter_glaciei_S31_bc26__testmultiplegenomes.RAST.CDS.690 or Psychrobacter_glaciei_S31_bc26__testmultiplegenomes.RAST.CDS.2593 or Psychrobacter_glaciei_S31_bc26__testmultiplegenomes.RAST.CDS.691 or Psychrobacter_glaciei_S31_bc26__testmultiplegenomes.RAST.CDS.814 or Psychrobacter_glaciei_S31_bc26__testmultiplegenomes.RAST.CDS.815

72. hydrogen transport via diffusion extracellular to periplasm (R_rxn08691)
   Hydrogen [cytosol] <-> Hydrogen [extracellular space]
   Genes: unknown gene

73. Mercury Hg plus 2 ABC transporter periplasm (R_rxn08715)
   ATP [cytosol] + H2O [cytosol] + Mercury charged 2 [cytosol] -> H+ [cytosol] + ADP [cytosol] + Phosphate [cytosol] + Mercury charged 2 [extracellular space]
   Genes: Psychrobacter_glaciei_S31_bc26__testmultiplegenomes.RAST.CDS.2959 or Psychrobacter_glaciei_S31_bc26__testmultiplegenomes.RAST.CDS.1282 or Psychrobacter_glaciei_S31_bc26__testmultiplegenomes.RAST.CDS.545

74. hydrogenase ubiquinone 8 2 protons periplasm (R_rxn08734), EC 1.18.99.1
   2 H+ [cytosol] + Hydrogen [cytosol] + Ubiquinone-8 [cytosol] -> 2 H+ [extracellular space] + Ubiquinol-8 [cytosol]
   Genes: Psychrobacter_glaciei_S31_bc26__testmultiplegenomes.RAST.CDS.691

75. NMN permease periplasm (R_rxn08995)
   NMN [extracellular space] <-> NMN [cytosol]
   Genes: Psychrobacter_glaciei_S31_bc26__testmultiplegenomes.RAST.CDS.1200 or Psychrobacter_glaciei_S31_bc26__testmultiplegenomes.RAST.CDS.333

76. Nitrate reductase Ubiquinol 8 periplasm (R_rxn09001), EC 1.7.99.4
   2 H+ [cytosol] + Nitrate [cytosol] + Ubiquinol-8 [cytosol] -> H2O [cytosol] + 2 H+ [extracellular space] + Nitrite [cytosol] + Ubiquinone-8 [cytosol]
   Genes: Psychrobacter_glaciei_S31_bc26__testmultiplegenomes.RAST.CDS.1406

77. Nitrate reductase Menaquinol 8 periplasm (R_rxn09003)
   2 H+ [cytosol] + Nitrate [cytosol] + Menaquinol 8 [cytosol] -> H2O [cytosol] + 2 H+ [extracellular space] + Nitrite [cytosol] + Menaquinone 8 [cytosol]
   Genes: Psychrobacter_glaciei_S31_bc26__testmultiplegenomes.RAST.CDS.1406 or (Psychrobacter_glaciei_S31_bc26__testmultiplegenomes.RAST.CDS.1407 or Psychrobacter_glaciei_S31_bc26__testmultiplegenomes.RAST.CDS.1410)

78. NADP transhydrogenase periplasm (R_rxn09295), EC 1.6.1.1
   2 H+ [extracellular space] + NADH [cytosol] + NADP+ [cytosol] -> 2 H+ [cytosol] + NAD+ [cytosol] + NADPH [cytosol]
   Genes: Psychrobacter_glaciei_S31_bc26__testmultiplegenomes.RAST.CDS.2007 or Psychrobacter_glaciei_S31_bc26__testmultiplegenomes.RAST.CDS.2006 or Psychrobacter_glaciei_S31_bc26__testmultiplegenomes.RAST.CDS.2008 or Psychrobacter_glaciei_S31_bc26__testmultiplegenomes.RAST.CDS.985

79. Thiamine transporter (R_rxn09657)
   H+ [extracellular space] + Thiamin [extracellular space] <-> H+ [cytosol] + Thiamin [cytosol]
   Genes: unknown gene

80. TRANS RXNBWI 115637cemaizeexpGLN (R_rxn09678)
   L-Glutamine [extracellular space] + H+ [extracellular space] <-> H+ [cytosol] + L-Glutamine [cytosol]
   Genes: unknown gene

81. TRANS RXNBWI 115637cemaizeexpCYS (R_rxn09690)
   L-Cysteine [extracellular space] + H+ [extracellular space] <-> H+ [cytosol] + L-Cysteine [cytosol]
   Genes: unknown gene

82. Biotin uptake (R_rxn09693)
   Biotin [extracellular space] + H+ [extracellular space] <-> H+ [cytosol] + Biotin [cytosol]
   Genes: unknown gene

83. S adenosylmethionine permease SAM3 (R_rxn09696)
   S-Adenosyl-L-methionine [extracellular space] + H+ [extracellular space] <-> H+ [cytosol] + S-Adenosyl-L-methionine [cytosol]
   Genes: unknown gene

84. cytochrome oxidase bo3 ubiquinol 8 25 protons (R_rxn10113)
   2.5 H+ [cytosol] + 0.5 O2 [cytosol] + Ubiquinol-8 [cytosol] -> H2O [cytosol] + 2.5 H+ [extracellular space] + Ubiquinone-8 [cytosol]
   Genes: (Psychrobacter_glaciei_S31_bc26__testmultiplegenomes.RAST.CDS.814 and Psychrobacter_glaciei_S31_bc26__testmultiplegenomes.RAST.CDS.815) or (Psychrobacter_glaciei_S31_bc26__testmultiplegenomes.RAST.CDS.690 and Psychrobacter_glaciei_S31_bc26__testmultiplegenomes.RAST.CDS.691) or Psychrobacter_glaciei_S31_bc26__testmultiplegenomes.RAST.CDS.2593

85. NADH dehydrogenase ubiquinone 8 35 protons (R_rxn10122), EC 1.6.5.3
   4.5 H+ [cytosol] + NADH [cytosol] + Ubiquinone-8 [cytosol] -> 3.5 H+ [extracellular space] + NAD+ [cytosol] + Ubiquinol-8 [cytosol]
   Genes: Psychrobacter_glaciei_S31_bc26__testmultiplegenomes.RAST.CDS.1964 and Psychrobacter_glaciei_S31_bc26__testmultiplegenomes.RAST.CDS.1967 and Psychrobacter_glaciei_S31_bc26__testmultiplegenomes.RAST.CDS.1971 and Psychrobacter_glaciei_S31_bc26__testmultiplegenomes.RAST.CDS.1972 and Psychrobacter_glaciei_S31_bc26__testmultiplegenomes.RAST.CDS.1968 and Psychrobacter_glaciei_S31_bc26__testmultiplegenomes.RAST.CDS.1962 and Psychrobacter_glaciei_S31_bc26__testmultiplegenomes.RAST.CDS.1969 and Psychrobacter_glaciei_S31_bc26__testmultiplegenomes.RAST.CDS.1966 and Psychrobacter_glaciei_S31_bc26__testmultiplegenomes.RAST.CDS.1961 and Psychrobacter_glaciei_S31_bc26__testmultiplegenomes.RAST.CDS.1965 and Psychrobacter_glaciei_S31_bc26__testmultiplegenomes.RAST.CDS.1971 and Psychrobacter_glaciei_S31_bc26__testmultiplegenomes.RAST.CDS.1970 and Psychrobacter_glaciei_S31_bc26__testmultiplegenomes.RAST.CDS.1973 and Psychrobacter_glaciei_S31_bc26__testmultiplegenomes.RAST.CDS.1963

86. Tetradecanoate transport via proton symport (R_rxn10163)
   H+ [extracellular space] + Tetradecanoate (n-C14:0) [extracellular space] -> H+ [cytosol] + Tetradecanoate (n-C14:0) [cytosol]
   Genes: unknown gene

87. Lead Pb plus 2 ABC transporter (R_rxn10344)
   ATP [cytosol] + H2O [cytosol] + Pb [cytosol] -> H+ [cytosol] + ADP [cytosol] + Phosphate [cytosol] + Pb [extracellular space]
   Genes: Psychrobacter_glaciei_S31_bc26__testmultiplegenomes.RAST.CDS.545 or Psychrobacter_glaciei_S31_bc26__testmultiplegenomes.RAST.CDS.2959 or Psychrobacter_glaciei_S31_bc26__testmultiplegenomes.RAST.CDS.1282

88. L cystine transport via ABC system (R_rxn10415), EC 3.A.1.3.-
   ATP [cytosol] + H2O [cytosol] + L Cystine [extracellular space] <-> H+ [cytosol] + ADP [cytosol] + Phosphate [cytosol] + L Cystine [cytosol]
   Genes: Psychrobacter_glaciei_S31_bc26__testmultiplegenomes.RAST.CDS.494 or Psychrobacter_glaciei_S31_bc26__testmultiplegenomes.RAST.CDS.493 or Psychrobacter_glaciei_S31_bc26__testmultiplegenomes.RAST.CDS.492

89. Methane Transport (R_rxn10471)
   Methane [extracellular space] <-> Methane [cytosol]
   Genes: unknown gene

90. Methanol diffusion (R_rxn10570)
   Methanol [extracellular space] <-> Methanol [cytosol]
   Genes: unknown gene

91. phosphate ABC transporter permease protein (R_rxn11268)
   H+ [cytosol] + Diphosphate [cytosol] -> H+ [extracellular space] + Diphosphate [extracellular space]
   Genes: Psychrobacter_glaciei_S31_bc26__testmultiplegenomes.RAST.CDS.1803

92. transport of r 3 hydroxybutanoate extraorganism cytosolpassive (R_rxn12405)
   (R)-3-Hydroxybutanoate [extracellular space] <-> (R)-3-Hydroxybutanoate [cytosol]
   Genes: Psychrobacter_glaciei_S31_bc26__testmultiplegenomes.RAST.CDS.803 or Psychrobacter_glaciei_S31_bc26__testmultiplegenomes.RAST.CDS.1582

93. Pyridoxal transport (R_rxn12666)
   Pyridoxal [extracellular space] <-> Pyridoxal [cytosol]
   Genes: unknown gene

94. Gly Cys ABC transporters (R_rxn12848), EC 3.A.1.5.-
   ATP [cytosol] + H2O [cytosol] + glycys [extracellular space] -> H+ [cytosol] + ADP [cytosol] + Phosphate [cytosol] + glycys [cytosol]
   Genes: Psychrobacter_glaciei_S31_bc26__testmultiplegenomes.RAST.CDS.2710 or Psychrobacter_glaciei_S31_bc26__testmultiplegenomes.RAST.CDS.2709

95. 2 Aminoethylphosphonate transport via ABC system (R_rxn30453)
   ATP [cytosol] + H2O [cytosol] + 2 Aminoethyl phosphonate [extracellular space] -> H+ [cytosol] + ADP [cytosol] + Phosphate [cytosol] + 2 Aminoethyl phosphonate [cytosol]
   Genes: Psychrobacter_glaciei_S31_bc26__testmultiplegenomes.RAST.CDS.1327 or Psychrobacter_glaciei_S31_bc26__testmultiplegenomes.RAST.CDS.1328 or Psychrobacter_glaciei_S31_bc26__testmultiplegenomes.RAST.CDS.1326

96. ATP phosphohydrolase polar amino acid importing (R_rxn05146), EC 3.6.3.21
   ATP [cytosol] + H2O [cytosol] + L-Glutamate [extracellular space] -> H+ [cytosol] + ADP [cytosol] + Phosphate [cytosol] + L-Glutamate [cytosol]
   Genes: Psychrobacter_glaciei_S31_bc26__testmultiplegenomes.RAST.CDS.2305 or Psychrobacter_glaciei_S31_bc26__testmultiplegenomes.RAST.CDS.2307 or Psychrobacter_glaciei_S31_bc26__testmultiplegenomes.RAST.CDS.2306 or Psychrobacter_glaciei_S31_bc26__testmultiplegenomes.RAST.CDS.2308

97. TRANS RXNBWI 115637cemaizeexpGLT (R_rxn05297)
   H+ [cytosol] + L-Glutamate [cytosol] -> L-Glutamate [extracellular space] + H+ [extracellular space]
   Genes: Psychrobacter_glaciei_S31_bc26__testmultiplegenomes.RAST.CDS.271

98. Na plus glutamate symport (R_rxn05298)
   L-Glutamate [extracellular space] + Sodium [extracellular space] <-> L-Glutamate [cytosol] + Sodium [cytosol]
   Genes: Psychrobacter_glaciei_S31_bc26__testmultiplegenomes.RAST.CDS.2323 or Psychrobacter_glaciei_S31_bc26__testmultiplegenomes.RAST.CDS.271

99. ATP phosphohydrolase polar amino acid importing (R_rxn05151), EC 3.6.3.21
   ATP [cytosol] + H2O [cytosol] + L-Lysine [extracellular space] -> H+ [cytosol] + ADP [cytosol] + Phosphate [cytosol] + L-Lysine [cytosol]
   Genes: Psychrobacter_glaciei_S31_bc26__testmultiplegenomes.RAST.CDS.2318

100. L lysine transport out via proton antiport reversible (R_rxn05305)
   H+ [extracellular space] + L-Lysine [cytosol] <-> H+ [cytosol] + L-Lysine [extracellular space]
   Genes: Psychrobacter_glaciei_S31_bc26__testmultiplegenomes.RAST.CDS.2855 or Psychrobacter_glaciei_S31_bc26__testmultiplegenomes.RAST.CDS.1260

101. nonpolar amino acid transporting ATPase (R_rxn05165), EC 3.6.3.22
   ATP [cytosol] + H2O [cytosol] + L-Proline [extracellular space] -> H+ [cytosol] + ADP [cytosol] + Phosphate [cytosol] + L-Proline [cytosol]
   Genes: Psychrobacter_glaciei_S31_bc26__testmultiplegenomes.RAST.CDS.1093 or Psychrobacter_glaciei_S31_bc26__testmultiplegenomes.RAST.CDS.1093 or Psychrobacter_glaciei_S31_bc26__testmultiplegenomes.RAST.CDS.1094

102. Na plus Proline L symporter (R_rxn05221)
   Sodium [extracellular space] + L-Proline [extracellular space] <-> L-Proline [cytosol] + Sodium [cytosol]
   Genes: Psychrobacter_glaciei_S31_bc26__testmultiplegenomes.RAST.CDS.825

103. TRANS RXNBWI 115637cemaizeexpPRO (R_rxn05638)
   H+ [cytosol] + L-Proline [cytosol] -> H+ [extracellular space] + L-Proline [extracellular space]
   Genes: Psychrobacter_glaciei_S31_bc26__testmultiplegenomes.RAST.CDS.1661

104. L proline transport via diffusion extracellular to periplasm (R_rxn09193)
   L-Proline [cytosol] -> L-Proline [extracellular space]
   Genes: Psychrobacter_glaciei_S31_bc26__testmultiplegenomes.RAST.CDS.1661

105. spermidine transport via ABC system (R_rxn05175), EC 3.6.3.31
   ATP [cytosol] + H2O [cytosol] + Spermidine [extracellular space] -> H+ [cytosol] + ADP [cytosol] + Phosphate [cytosol] + Spermidine [cytosol]
   Genes: Psychrobacter_glaciei_S31_bc26__testmultiplegenomes.RAST.CDS.2415 or Psychrobacter_glaciei_S31_bc26__testmultiplegenomes.RAST.CDS.2418 or Psychrobacter_glaciei_S31_bc26__testmultiplegenomes.RAST.CDS.219 or Psychrobacter_glaciei_S31_bc26__testmultiplegenomes.RAST.CDS.2416 or Psychrobacter_glaciei_S31_bc26__testmultiplegenomes.RAST.CDS.2417

106. spermidine transport in via proton antiport (R_rxn05652)
   H+ [extracellular space] + Spermidine [cytosol] <-> H+ [cytosol] + Spermidine [extracellular space]
   Genes: unknown gene

107. Copper transporting ATPase (R_rxn05528), EC 3.6.3.-, 3.6.3.4, 3.A.3.-.-
   ATP [cytosol] + H2O [cytosol] + Copper [cytosol] -> H+ [cytosol] + ADP [cytosol] + Phosphate [cytosol] + Copper [extracellular space]
   Genes: Psychrobacter_glaciei_S31_bc26__testmultiplegenomes.RAST.CDS.545 or Psychrobacter_glaciei_S31_bc26__testmultiplegenomes.RAST.CDS.1759 or Psychrobacter_glaciei_S31_bc26__testmultiplegenomes.RAST.CDS.1282 or Psychrobacter_glaciei_S31_bc26__testmultiplegenomes.RAST.CDS.2959

108. Copper transport via ABC system (R_rxn10481)
   ATP [cytosol] + H2O [cytosol] + Copper [extracellular space] -> H+ [cytosol] + ADP [cytosol] + Phosphate [cytosol] + Copper [cytosol]
   Genes: Psychrobacter_glaciei_S31_bc26__testmultiplegenomes.RAST.CDS.1282 or Psychrobacter_glaciei_S31_bc26__testmultiplegenomes.RAST.CDS.2959 or Psychrobacter_glaciei_S31_bc26__testmultiplegenomes.RAST.CDS.1759 or Psychrobacter_glaciei_S31_bc26__testmultiplegenomes.RAST.CDS.545

109. TRANS RXNBWI 115637cemaizeexpGLY (R_rxn05582), EC 2.A.3.1.-
   H+ [cytosol] + Glycine [cytosol] -> Glycine [extracellular space] + H+ [extracellular space]
   Genes: unknown gene

110. glycine transport in via sodium symport periplasm (R_rxn08661)
   Glycine [extracellular space] + Sodium [extracellular space] <-> Glycine [cytosol] + Sodium [cytosol]
   Genes: Psychrobacter_glaciei_S31_bc26__testmultiplegenomes.RAST.CDS.2324

111. TRANS RXN 141ce (R_rxn05616), EC 1.A.35.-.-
   Magnesium [cytosol] <-> Magnesium [extracellular space]
   Genes: Psychrobacter_glaciei_S31_bc26__testmultiplegenomes.RAST.CDS.1906

112. Mg2 plus importing ATPase (R_rxn08924), EC 3.6.3.2, 7.2.2.m
   ATP [cytosol] + H2O [cytosol] + Magnesium [extracellular space] -> H+ [cytosol] + ADP [cytosol] + Phosphate [cytosol] + Magnesium [cytosol]
   Genes: unknown gene

113. cytochrome c reductase ubiquinol 2 protons (R_rxn14412)
   Ubiquinol-8 [cytosol] + 2 cytcox [cytosol] -> 2 H+ [extracellular space] + Ubiquinone-8 [cytosol] + 2 cytcr [cytosol]
   Genes: unknown gene

114. cytochrome c oxidase 2 protons translocated (R_rxn14416)
   6 H+ [cytosol] + 0.5 O2 [cytosol] + cytcr [cytosol] -> H2O [cytosol] + 4 H+ [extracellular space] + cytcox [cytosol]
   Genes: unknown gene

115. Nitrate reductase cytochrome c type 2 protons translocated (R_rxn14427)
   3 H+ [extracellular space] + Nitrate [cytosol] + cytcr [cytosol] -> H2O [cytosol] + Nitrite [cytosol] + cytcox [cytosol]
   Genes: Psychrobacter_glaciei_S31_bc26__testmultiplegenomes.RAST.CDS.1411 or Psychrobacter_glaciei_S31_bc26__testmultiplegenomes.RAST.CDS.1406 or (Psychrobacter_glaciei_S31_bc26__testmultiplegenomes.RAST.CDS.1407 or Psychrobacter_glaciei_S31_bc26__testmultiplegenomes.RAST.CDS.1410)

Genes: Psychrobacter_glaciei_S31_bc26__testmultiplegenomes.RAST.CDS.2612, Psychrobacter_glaciei_S31_bc26__testmultiplegenomes.RAST.CDS.2611, Psychrobacter_glaciei_S31_bc26__testmultiplegenomes.RAST.CDS.2609, Psychrobacter_glaciei_S31_bc26__testmultiplegenomes.RAST.CDS.2610, Psychrobacter_glaciei_S31_bc26__testmultiplegenomes.RAST.CDS.2305, Psychrobacter_glaciei_S31_bc26__testmultiplegenomes.RAST.CDS.2307, Psychrobacter_glaciei_S31_bc26__testmultiplegenomes.RAST.CDS.2306, Psychrobacter_glaciei_S31_bc26__testmultiplegenomes.RAST.CDS.2308, Psychrobacter_glaciei_S31_bc26__testmultiplegenomes.RAST.CDS.280, Psychrobacter_glaciei_S31_bc26__testmultiplegenomes.RAST.CDS.281, Psychrobacter_glaciei_S31_bc26__testmultiplegenomes.RAST.CDS.279, Psychrobacter_glaciei_S31_bc26__testmultiplegenomes.RAST.CDS.282, Psychrobacter_glaciei_S31_bc26__testmultiplegenomes.RAST.CDS.27, Psychrobacter_glaciei_S31_bc26__testmultiplegenomes.RAST.CDS.24, Psychrobacter_glaciei_S31_bc26__testmultiplegenomes.RAST.CDS.25, Psychrobacter_glaciei_S31_bc26__testmultiplegenomes.RAST.CDS.2318, Psychrobacter_glaciei_S31_bc26__testmultiplegenomes.RAST.CDS.1229, Psychrobacter_glaciei_S31_bc26__testmultiplegenomes.RAST.CDS.1227, Psychrobacter_glaciei_S31_bc26__testmultiplegenomes.RAST.CDS.1228, Psychrobacter_glaciei_S31_bc26__testmultiplegenomes.RAST.CDS.1225, Psychrobacter_glaciei_S31_bc26__testmultiplegenomes.RAST.CDS.1223, Psychrobacter_glaciei_S31_bc26__testmultiplegenomes.RAST.CDS.1224, Psychrobacter_glaciei_S31_bc26__testmultiplegenomes.RAST.CDS.1335, Psychrobacter_glaciei_S31_bc26__testmultiplegenomes.RAST.CDS.1333, Psychrobacter_glaciei_S31_bc26__testmultiplegenomes.RAST.CDS.1336, Psychrobacter_glaciei_S31_bc26__testmultiplegenomes.RAST.CDS.1337, Psychrobacter_glaciei_S31_bc26__testmultiplegenomes.RAST.CDS.1334, Psychrobacter_glaciei_S31_bc26__testmultiplegenomes.RAST.CDS.2461, Psychrobacter_glaciei_S31_bc26__testmultiplegenomes.RAST.CDS.2465, Psychrobacter_glaciei_S31_bc26__testmultiplegenomes.RAST.CDS.2464, Psychrobacter_glaciei_S31_bc26__testmultiplegenomes.RAST.CDS.2466, Psychrobacter_glaciei_S31_bc26__testmultiplegenomes.RAST.CDS.2463, Psychrobacter_glaciei_S31_bc26__testmultiplegenomes.RAST.CDS.2415, Psychrobacter_glaciei_S31_bc26__testmultiplegenomes.RAST.CDS.2418, Psychrobacter_glaciei_S31_bc26__testmultiplegenomes.RAST.CDS.219, Psychrobacter_glaciei_S31_bc26__testmultiplegenomes.RAST.CDS.2416, Psychrobacter_glaciei_S31_bc26__testmultiplegenomes.RAST.CDS.2417, Psychrobacter_glaciei_S31_bc26__testmultiplegenomes.RAST.CDS.1093, Psychrobacter_glaciei_S31_bc26__testmultiplegenomes.RAST.CDS.1094, Psychrobacter_glaciei_S31_bc26__testmultiplegenomes.RAST.CDS.1174, Psychrobacter_glaciei_S31_bc26__testmultiplegenomes.RAST.CDS.285, Psychrobacter_glaciei_S31_bc26__testmultiplegenomes.RAST.CDS.286, Psychrobacter_glaciei_S31_bc26__testmultiplegenomes.RAST.CDS.1276, Psychrobacter_glaciei_S31_bc26__testmultiplegenomes.RAST.CDS.1480, Psychrobacter_glaciei_S31_bc26__testmultiplegenomes.RAST.CDS.2411, Psychrobacter_glaciei_S31_bc26__testmultiplegenomes.RAST.CDS.1156, Psychrobacter_glaciei_S31_bc26__testmultiplegenomes.RAST.CDS.1607, Psychrobacter_glaciei_S31_bc26__testmultiplegenomes.RAST.CDS.2805, Psychrobacter_glaciei_S31_bc26__testmultiplegenomes.RAST.CDS.1684, Psychrobacter_glaciei_S31_bc26__testmultiplegenomes.RAST.CDS.1270, Psychrobacter_glaciei_S31_bc26__testmultiplegenomes.RAST.CDS.2614, Psychrobacter_glaciei_S31_bc26__testmultiplegenomes.RAST.CDS.1076, Psychrobacter_glaciei_S31_bc26__testmultiplegenomes.RAST.CDS.943, Psychrobacter_glaciei_S31_bc26__testmultiplegenomes.RAST.CDS.915, Psychrobacter_glaciei_S31_bc26__testmultiplegenomes.RAST.CDS.2839, Psychrobacter_glaciei_S31_bc26__testmultiplegenomes.RAST.CDS.268, Psychrobacter_glaciei_S31_bc26__testmultiplegenomes.RAST.CDS.2864, Psychrobacter_glaciei_S31_bc26__testmultiplegenomes.RAST.CDS.2531, Psychrobacter_glaciei_S31_bc26__testmultiplegenomes.RAST.CDS.123, Psychrobacter_glaciei_S31_bc26__testmultiplegenomes.RAST.CDS.271, Psychrobacter_glaciei_S31_bc26__testmultiplegenomes.RAST.CDS.287, Psychrobacter_glaciei_S31_bc26__testmultiplegenomes.RAST.CDS.825, Psychrobacter_glaciei_S31_bc26__testmultiplegenomes.RAST.CDS.2323, Psychrobacter_glaciei_S31_bc26__testmultiplegenomes.RAST.CDS.2855, Psychrobacter_glaciei_S31_bc26__testmultiplegenomes.RAST.CDS.1260, Psychrobacter_glaciei_S31_bc26__testmultiplegenomes.RAST.CDS.1803, Psychrobacter_glaciei_S31_bc26__testmultiplegenomes.RAST.CDS.2930, Psychrobacter_glaciei_S31_bc26__testmultiplegenomes.RAST.CDS.12, Psychrobacter_glaciei_S31_bc26__testmultiplegenomes.RAST.CDS.928, Psychrobacter_glaciei_S31_bc26__testmultiplegenomes.RAST.CDS.2500, Psychrobacter_glaciei_S31_bc26__testmultiplegenomes.RAST.CDS.1282, Psychrobacter_glaciei_S31_bc26__testmultiplegenomes.RAST.CDS.2959, Psychrobacter_glaciei_S31_bc26__testmultiplegenomes.RAST.CDS.545, Psychrobacter_glaciei_S31_bc26__testmultiplegenomes.RAST.CDS.1759, Psychrobacter_glaciei_S31_bc26__testmultiplegenomes.RAST.CDS.577, Psychrobacter_glaciei_S31_bc26__testmultiplegenomes.RAST.CDS.575, Psychrobacter_glaciei_S31_bc26__testmultiplegenomes.RAST.CDS.580, Psychrobacter_glaciei_S31_bc26__testmultiplegenomes.RAST.CDS.578, Psychrobacter_glaciei_S31_bc26__testmultiplegenomes.RAST.CDS.576, Psychrobacter_glaciei_S31_bc26__testmultiplegenomes.RAST.CDS.1371, Psychrobacter_glaciei_S31_bc26__testmultiplegenomes.RAST.CDS.1370, Psychrobacter_glaciei_S31_bc26__testmultiplegenomes.RAST.CDS.1661, Psychrobacter_glaciei_S31_bc26__testmultiplegenomes.RAST.CDS.1906, Psychrobacter_glaciei_S31_bc26__testmultiplegenomes.RAST.CDS.322, Psychrobacter_glaciei_S31_bc26__testmultiplegenomes.RAST.CDS.15, Psychrobacter_glaciei_S31_bc26__testmultiplegenomes.RAST.CDS.1155, Psychrobacter_glaciei_S31_bc26__testmultiplegenomes.RAST.CDS.594, Psychrobacter_glaciei_S31_bc26__testmultiplegenomes.RAST.CDS.971, Psychrobacter_glaciei_S31_bc26__testmultiplegenomes.RAST.CDS.1080, Psychrobacter_glaciei_S31_bc26__testmultiplegenomes.RAST.CDS.972, Psychrobacter_glaciei_S31_bc26__testmultiplegenomes.RAST.CDS.690, Psychrobacter_glaciei_S31_bc26__testmultiplegenomes.RAST.CDS.2593, Psychrobacter_glaciei_S31_bc26__testmultiplegenomes.RAST.CDS.691, Psychrobacter_glaciei_S31_bc26__testmultiplegenomes.RAST.CDS.814, Psychrobacter_glaciei_S31_bc26__testmultiplegenomes.RAST.CDS.815, Psychrobacter_glaciei_S31_bc26__testmultiplegenomes.RAST.CDS.2324, Psychrobacter_glaciei_S31_bc26__testmultiplegenomes.RAST.CDS.1200, Psychrobacter_glaciei_S31_bc26__testmultiplegenomes.RAST.CDS.333, Psychrobacter_glaciei_S31_bc26__testmultiplegenomes.RAST.CDS.1406, Psychrobacter_glaciei_S31_bc26__testmultiplegenomes.RAST.CDS.1407, Psychrobacter_glaciei_S31_bc26__testmultiplegenomes.RAST.CDS.1410, Psychrobacter_glaciei_S31_bc26__testmultiplegenomes.RAST.CDS.2007, Psychrobacter_glaciei_S31_bc26__testmultiplegenomes.RAST.CDS.2006, Psychrobacter_glaciei_S31_bc26__testmultiplegenomes.RAST.CDS.2008, Psychrobacter_glaciei_S31_bc26__testmultiplegenomes.RAST.CDS.985, Psychrobacter_glaciei_S31_bc26__testmultiplegenomes.RAST.CDS.1964, Psychrobacter_glaciei_S31_bc26__testmultiplegenomes.RAST.CDS.1967, Psychrobacter_glaciei_S31_bc26__testmultiplegenomes.RAST.CDS.1971, Psychrobacter_glaciei_S31_bc26__testmultiplegenomes.RAST.CDS.1972, Psychrobacter_glaciei_S31_bc26__testmultiplegenomes.RAST.CDS.1968, Psychrobacter_glaciei_S31_bc26__testmultiplegenomes.RAST.CDS.1962, Psychrobacter_glaciei_S31_bc26__testmultiplegenomes.RAST.CDS.1969, Psychrobacter_glaciei_S31_bc26__testmultiplegenomes.RAST.CDS.1966, Psychrobacter_glaciei_S31_bc26__testmultiplegenomes.RAST.CDS.1961, Psychrobacter_glaciei_S31_bc26__testmultiplegenomes.RAST.CDS.1965, Psychrobacter_glaciei_S31_bc26__testmultiplegenomes.RAST.CDS.1970, Psychrobacter_glaciei_S31_bc26__testmultiplegenomes.RAST.CDS.1973, Psychrobacter_glaciei_S31_bc26__testmultiplegenomes.RAST.CDS.1963, Psychrobacter_glaciei_S31_bc26__testmultiplegenomes.RAST.CDS.494, Psychrobacter_glaciei_S31_bc26__testmultiplegenomes.RAST.CDS.493, Psychrobacter_glaciei_S31_bc26__testmultiplegenomes.RAST.CDS.492, Psychrobacter_glaciei_S31_bc26__testmultiplegenomes.RAST.CDS.803, Psychrobacter_glaciei_S31_bc26__testmultiplegenomes.RAST.CDS.1582, Psychrobacter_glaciei_S31_bc26__testmultiplegenomes.RAST.CDS.2710, Psychrobacter_glaciei_S31_bc26__testmultiplegenomes.RAST.CDS.2709, Psychrobacter_glaciei_S31_bc26__testmultiplegenomes.RAST.CDS.1411, Psychrobacter_glaciei_S31_bc26__testmultiplegenomes.RAST.CDS.1327, Psychrobacter_glaciei_S31_bc26__testmultiplegenomes.RAST.CDS.1328, Psychrobacter_glaciei_S31_bc26__testmultiplegenomes.RAST.CDS.1326